# mTOR signaling pathway - Apis cerana (Asiatic honeybee)
KEGG pathway acer04150
Organism: Apis cerana (Asiatic honeybee) (Eukaryotes > Animals > Insects > Hymenoptera)
Projected from a reference pathway through KEGG orthologs, so not all of it need apply to this organism.
Class: Environmental Information Processing > Signal transduction

The mammalian (mechanistic) target of rapamycin (mTOR) is a highly conserved serine/threonine protein kinase, which exists in two complexes termed mTOR complex 1 (mTORC1) and 2 (mTORC2). mTORC1 contains mTOR, Raptor, PRAS40, Deptor, mLST8, Tel2 and Tti1. mTORC1 is activated by the presence of growth factors, amino acids, energy status, stress and oxygen levels to regulate several biological processes, including lipid metabolism, autophagy, protein synthesis and ribosome biogenesis. On the other hand, mTORC2, which consists of mTOR, mSin1, Rictor, Protor, Deptor, mLST8, Tel2 and Tti1, responds to growth factors and controls cytoskeletal organization, metabolism and survival.

[Interactions and regulation (reference wiring, genes placed by orthology)]
- mio group (mio, Nup44A, Wdr24, Wdr59, Sec13) inhibits Iml1/Nprl2/Nprl3.
- Iml1/Nprl2/Nprl3 inhibits RagA-B.
- RagA-B binds RagC-D.
- gb/mnd binds CD98hc.
- AMP activates AMPKalpha.
- AMPKalpha activates the complex of Tsc1/gig + TBC1d7 by phosphorylation.
- AMPKalpha inhibits Tor by phosphorylation.
- The complex of Tsc1/gig + TBC1d7 inhibits Rheb.
- Rheb activates Tor.
- Tor binds Lst8, raptor and Tti1.
- Tor activates CLIP-190, Lpin and 107993889 [RPS6KB]/108001968 [RPS6KB] by phosphorylation.
- Tor inhibits Atg1 by phosphorylation.
- 107993889 [RPS6KB]/108001968 [RPS6KB] activates eIF4B and RpS6 by phosphorylation.
- The complex of Lkb1 + Mo25 activates AMPKalpha by phosphorylation.
- 114577559 [SLC38A9] activates Lamtor1 group (Lamtor1, Lamtor2, Lamtor3, Lamtor4, Lamtor5).
- Lamtor1 group activates the complex of RagA-B + RagC-D.
- The complex of RagA-B + RagC-D activates Tor.
- Vha55 group (Vha55, Vha44, Vha36-1, Vha26, Vha13, VhaSFD, 108000577 [ATPeV1A]) activates Lamtor1 group.
- 107995423 [FNIP2] binds BHD.
- The complex of BHD + 107995423 [FNIP2] activates the complex of RagA-B + RagC-D.
- Skp2 inhibits RagA-B by ubiquitination.
- wg group (wg, Wnt10, 108001794 [WNT4], 107994761 [WNT5], 107993075 [WNT6], 108001371 [WNT7], 107997859 [WNT11]) activates the complex of fz/fz2 + arr.
- The complex of fz/fz2 + arr activates dsh.
- dsh inhibits 108000569 [GSK3B].
- 108000569 [GSK3B] activates the complex of Tsc1/gig + TBC1d7 by phosphorylation.
- fz/fz2 binds arr.
- IKKbeta inhibits the complex of Tsc1/gig + TBC1d7 by phosphorylation.
- Pten inhibits Phosphatidylinositol-3,4,5-trisphosphate by phosphorylation.
- Phosphatidylinositol-3,4,5-trisphosphate activates Pdk1.
- Pdk1 activates Akt by phosphorylation.
- Akt inhibits PRAS40 and the complex of Tsc1/gig + TBC1d7 by phosphorylation.
- PRAS40 inhibits raptor and Tor.
- ILP-2/107997933 [IGF1] activates InR-2/108000589 [INSR].
- InR-2/108000589 [INSR] activates drk and chico.
- drk activates Sos.
- Sos activates Ras85D.
- Ras85D activates Raf.
- Raf activates Dsor1 by phosphorylation.
- Dsor1 activates rl by phosphorylation.
- rl activates 107996535 [RPS6KA] by phosphorylation.
- rl inhibits the complex of Tsc1/gig + TBC1d7 by phosphorylation.
- 107996535 [RPS6KA] inhibits the complex of Tsc1/gig + TBC1d7 by phosphorylation.
- chico activates Pi3K92E/Pi3K21B by phosphorylation.
- Pi3K92E/Pi3K21B activates Phosphatidylinositol-3,4,5-trisphosphate.
- Pi3K92E/Pi3K21B activates Tor by phosphorylation.
- Tor binds rictor.
- Tor activates Rho1 and Pkc53E/107994517 [PRKCA] by phosphorylation.
- rictor binds Sin1.
- 107993889 [RPS6KB]/108001968 [RPS6KB] inhibits chico by phosphorylation.

[Genes]
- gb (107995802): Y+L amino acid transporter 2-like [K13780]
- mnd (107999103): large neutral amino acids transporter small subunit 2 [K13780]
- CD98hc (107994310): neutral and basic amino acid transport protein rBAT-like [K06519]
- 114577559: sodium-coupled neutral amino acid transporter 9 homolog [K14995]
- 108000577: V-type proton ATPase catalytic subunit A [K02145; EC 7.1.2.2]
- Vha55 (107992702): V-type proton ATPase subunit B [K02147]
- Vha44 (107997632): V-type proton ATPase subunit C isoform X2 [K02148]
- Vha36-1 (108000533): V-type proton ATPase subunit D 1 [K02149]
- Vha26 (108001305): V-type proton ATPase subunit E [K02150]
- Vha13 (108000809): V-type proton ATPase subunit G [K02152]
- VhaSFD (107999167): V-type proton ATPase subunit H isoform X1 [K02144]
- Lamtor1 (107996701): ragulator complex protein LAMTOR1 [K20397]
- Lamtor2 (108000137): ragulator complex protein LAMTOR2 [K20398]
- Lamtor3 (107999005): ragulator complex protein LAMTOR3-A [K04370]
- Lamtor4 (108000636): ragulator complex protein LAMTOR4 homolog isoform X1 [K20399]
- Lamtor5 (108000750): uncharacterized protein LOC108000750 [K16344]
- BHD (107999380): uncharacterized protein LOC107999380 isoform X1 [K09594]
- 107995423: folliculin-interacting protein 2 [K20401]
- RagA-B (107993325): ras-related GTP-binding protein A [K16185]
- RagC-D (107992996): ras-related GTP-binding protein D [K16186]
- mio (107995987): GATOR complex protein MIOS-B isoform X1 [K20407]
- Nup44A (107996530): nucleoporin SEH1 isoform X1 [K14299]
- Wdr24 (107998472): GATOR complex protein WDR24 [K20408]
- Wdr59 (107995112): GATOR complex protein WDR59 isoform X1 [K20409]
- Sec13 (107997663): protein SEC13 homolog [K14004]
- Iml1 (108004025): GATOR complex protein DEPDC5 isoform X1 [K20404]
- Nprl2 (107994107): GATOR complex protein NPRL2 isoform X1 [K20405]
- Nprl3 (107997797): GATOR complex protein NPRL3 [K20406]
- Skp2 (108000517): S-phase kinase-associated protein 2 isoform X1 [K03875]
- raptor (108002381): regulatory-associated protein of mTOR [K07204]
- PRAS40 (107993524): uncharacterized protein LOC107993524 [K16184]
- Tor (107995862): serine/threonine-protein kinase mTOR [K07203; EC 2.7.11.1]
- Lst8 (107998627): target of rapamycin complex subunit lst8 isoform X1 [K08266]
- Tti1 (107995658): TELO2-interacting protein 1 homolog [K20403]
- CLIP-190 (107997312): restin homolog isoform X1 [K10421]
- Lpin (108002993): phosphatidate phosphatase LPIN3 isoform X1 [K15728; EC 3.1.3.4]
- Atg1 (107998127): serine/threonine-protein kinase unc-51 [K08269; EC 2.7.11.1]
- 108003499: eukaryotic translation initiation factor 4E type 2 isoform X1 [K03259]
- eIF4E4 (108003773): eukaryotic translation initiation factor 4E isoform X1 [K03259]
- 107993889: ribosomal protein S6 kinase beta-1 [K04688; EC 2.7.11.1]
- 108001968: ribosomal protein S6 kinase beta-1 [K04688; EC 2.7.11.1]
- eIF4B (108003378): eukaryotic translation initiation factor 4B [K03258]
- RpS6 (107992723): 40S ribosomal protein S6 [K02991]
- Lkb1 (107995497): serine/threonine-protein kinase STK11 isoform X1 [K07298; EC 2.7.11.1]
- Mo25 (108002007): protein Mo25 isoform X1 [K08272]
- AMPKalpha (108002261): 5'-AMP-activated protein kinase catalytic subunit alpha-2 [K07198; EC 2.7.11.31]
- Tsc1 (107999398): hamartin isoform X1 [K07206]
- gig (108000145): tuberin isoform X1 [K07207]
- TBC1d7 (107998005): TBC1 domain family member 7 [K20396]
- Rheb (108002025): GTP-binding protein Rheb homolog [K07208]
- wg (107993076): protein Wnt-1 isoform X1 [K03209]
- 108001794: protein Wnt-1-like isoform X1 [K00408]
- 107994761: protein Wnt-5b-like isoform X1 [K00444]
- 107993075: protein Wnt-6-like [K00445]
- 108001371: protein Wnt-2-like isoform X1 [K00572]
- Wnt10 (107993074): protein Wnt-10b-like isoform X2 [K01357]
- 107997859: protein Wnt-11b-like isoform X1 [K01384]
- fz (108001894): frizzled-2 [K02432]
- fz2 (107993049): LOW QUALITY PROTEIN: frizzled-2 [K02375]
- arr (107999933): low-density lipoprotein receptor-related protein 6 isoform X1 [K03068]
- dsh (107996198): segment polarity protein dishevelled homolog DVL-3 isoform X1 [K02353]
- 108000569: glycogen synthase kinase-3 beta-like isoform X8 [K03083; EC 2.7.11.26]
- IKKbeta (108004488): inhibitor of nuclear factor kappa-B kinase subunit beta [K07209; EC 2.7.11.10]
- ILP-2 (108003129): LIRP-like [K04526]
- 107997933: insulin-like growth factor I [K05459]
- InR-2 (108002859): insulin-like receptor [K04527; EC 2.7.10.1]
- 108000589: insulin-like peptide receptor [K04527; EC 2.7.10.1]
- drk (107995601): protein enhancer of sevenless 2B [K04364]
- Sos (107998969): protein son of sevenless [K03099]
- Ras85D (108000922): ras-like protein 1 [K07827]
- Raf (107997133): raf homolog serine/threonine-protein kinase Raf [K04365; EC 2.7.11.1]
- Dsor1 (108002559): dual specificity mitogen-activated protein kinase kinase dSOR1 [K04368; EC 2.7.12.2]
- rl (107997332): mitogen-activated protein kinase 1 [K04371; EC 2.7.11.24]
- 107996535: ribosomal protein S6 kinase 2 beta isoform X3 [K04373; EC 2.7.11.1]
- chico (107999616): insulin receptor substrate 1 isoform X1 [K16172]
- Pi3K21B (107993600): phosphatidylinositol 3-kinase regulatory subunit alpha isoform X2 [K02649]
- Pi3K92E (107995362): phosphatidylinositol 4,5-bisphosphate 3-kinase catalytic subunit delta isoform [K00922; EC 2.7.1.153]
- Pten (107998634): phosphatidylinositol 3,4,5-trisphosphate 3-phosphatase and dual-specificity protein phosphatase PTEN isoform X3 [K01110; EC 3.1.3.16, 3.1.3.48, 3.1.3.67]
- Pdk1 (107994871): 3-phosphoinositide-dependent protein kinase 1 isoform X3 [K06276; EC 2.7.11.1]
- Akt (107995943): RAC serine/threonine-protein kinase [K04456; EC 2.7.11.1]
- Sin1 (107997021): target of rapamycin complex 2 subunit MAPKAP1 isoform X1 [K20410]
- rictor (107998392): rapamycin-insensitive companion of mTOR [K08267]
- Rho1 (107994629): ras-like GTP-binding protein Rho1 isoform X1 [K04513]
- 107994517: protein kinase C, brain isozyme-like isoform X1 [K02677; EC 2.7.11.13]
- Pkc53E (107995382): protein kinase C, brain isozyme isoform X1 [K02677; EC 2.7.11.13]
